EMBL GEMs Nocardia jiangxiensis NBRC 101359, a genome-scale metabolic model of Nocardia jiangxiensis NBRC 101359: subsystems with one or two reactions
The model file names no subsystems; reactions are grouped by the subsystem or pathway that their identifiers have in BiGG, VMH, KEGG or MetaCyc, so a group may be only a fragment of its pathway.

Aromatic Acid Breakdown
1. HPA permease (3HOXPACt2pp)
   H+ [periplasm] + 3 Hydroxyphenylacetic acid [periplasm] -> H+ [cytosol] + 3 Hydroxyphenylacetic acid [cytosol]
   Genes: WP_040828036.1 or WP_051194403.1
2. HPA monooxygenase (3HPAOX), EC 1.14.14.9
   H+ + Nicotinamide adenine dinucleotide - reduced + O2 + 3 Hydroxyphenylacetic acid -> H2O + Nicotinamide adenine dinucleotide + 3-4-Dihydroxyphenylacetate  (cytosol)

Benzoate degradation
1. 3-oxoadipyl-CoA thiolase (3OXCOAT), EC 2.3.1.174
   Coenzyme A + 3-Oxoadipyl-CoA -> Acetyl-CoA + Succinyl-CoA  (cytosol)
   Genes: WP_040822606.1 or WP_040826194.1 or WP_040828804.1 or WP_040831925.1

Urea cycle and metabolism of amino groups
1. 4-Aminobutyraldehyde:NAD+ oxidoreductase (4ABUTD), EC 1.2.1.3
   4-Aminobutanal + H2O + Nicotinamide adenine dinucleotide phosphate -> 4-Aminobutanoate + 2 H+ + Nicotinamide adenine dinucleotide phosphate - reduced  (cytosol)
   Genes: WP_040822109.1

Aminosugars metabolism
1. Phosphoacetylglucosamine mutase (ACGAMPM), EC 5.4.2.3
   N-Acetyl-D-glucosamine 6-phosphate <-> N-Acetyl-D-glucosamine 1-phosphate  (cytosol)
   Genes: WP_040819170.1

Vitamins & Cofactor Biosynthesis
1. [acyl-carrier-protein] phosphodiesterase (ACPpds), EC 3.1.4.14
   Acyl carrier protein + H2O -> Apoprotein + H+ + Pantetheine 4'-phosphate  (cytosol)
   Genes: WP_040831629.1

Nucleotides and nucleic acids
1. Deoxycytidine kinase (ADADir), EC 2.7.1.145, 2.7.1.213, 2.7.1.74
   ATP + Deoxycytidine -> ADP + DCMP + H+  (cytosol)

Purine synthesis
1. Adenosine kinase (ADNK3)
   Adenosine + GTP -> AMP + GDP + H+  (cytosol)
   Genes: WP_040821385.1
2. Adenosine kinase (ADNK4)
   Adenosine + DGTP -> AMP + DGDP + H+  (cytosol)
   Genes: WP_040821385.1

Transport of unknown mechanism
1. Acetamide transport, extracellular (ADtr)
   Acetamide [extracellular space] <-> Acetamide [cytosol]

Thiamine metabolism
1. 4 amino 5 hydroxymethyl 2 methylpyrimidine synthetase (AHMMPS)
   5-amino-1-(5-phospho-D-ribosyl)imidazole + 2 H+ -> 4-Amino-5-hydroxymethyl-2-methylpyrimidine + Glycolaldehyde + Phosphate  (cytosol)
   Genes: WP_040828568.1

IMP Biosynthesis
1. Phosphoribosylaminoimidazole carboxylase (AIRCr), EC 4.1.1.21
   5-amino-1-(5-phospho-D-ribosyl)imidazole + CO2 <-> 5-amino-1-(5-phospho-D-ribosyl)imidazole-4-carboxylate + H+  (cytosol)
   Genes: (WP_040827326.1 and WP_051192757.1) or (WP_051192757.1 and WP_051192764.1)

1 2 Propanediol Catabolism
1. Alcohol dehydrogenase Propanal (ALCD3ir), EC 1.1.1.202
   H+ + Nicotinamide adenine dinucleotide - reduced + Propanal <-> Nicotinamide adenine dinucleotide + 1-Propanol  (cytosol)
   Genes: WP_051192894.1
2. Methylmalonate-semialdehyde dehydrogenase (propanol) (MMSAD2), EC 1.2.1.87
   Coenzyme A + Nicotinamide adenine dinucleotide + Propanal <-> H+ + Nicotinamide adenine dinucleotide - reduced + Propanoyl-CoA  (cytosol)
   Genes: WP_040830319.1

Ubiquinone Biosynthesis
1. S-adenosylmethione:2-demthylmenaquinone methyltransferase (menaquinone 8) (AMMQT8)
   2-Demethylmenaquinone 8 + S-Adenosyl-L-methionine + H+ -> S-Adenosyl-L-homocysteine + Menaquinol 8  (cytosol)
   Genes: WP_040828135.1

Starch metabolism
1. Amylose hydrolysis by alpha-1,4-amylase (AMYLe)
   199 H2O + Amylose (n=300 repeat units, alpha-1,4-glc) -> 100 D-Glucose + 100 Maltose  (extracellular space)
   Genes: WP_040832391.1

Alternate Carbon and Nitrogen source, Amines and Polyamines Metabolism
1. Betaine-aldehyde dehydrogenase (BETALDHy), EC 1.2.1.8
   Betaine aldehyde + H2O + Nicotinamide adenine dinucleotide phosphate -> Glycine betaine + 2 H+ + Nicotinamide adenine dinucleotide phosphate - reduced  (cytosol)
   Genes: WP_040825964.1 or WP_040832278.1 or WP_051194404.1 or WP_083896324.1
2. CHOLINE-SULFATASE-RXN (CHOLSH), EC 3.1.6.6
   H2O + Choline sulfate -> Choline + H+ + Sulfate  (cytosol)
   Genes: WP_040818290.1

Coenzymes and prosthetic groups
1. Biotin synthase (BTS_1), EC 2.8.1.6
   Dethiobiotin + 2 Sulfur -> Biotin + H+ + Hydrogen sulfide  (cytosol)
   Genes: WP_083896207.1

Transport, ABC system
1. Choline sulfate ABC transporter (CHOLSabc)
   ATP [cytosol] + H2O [cytosol] + Choline sulfate [periplasm] -> ADP [cytosol] + H+ [cytosol] + Phosphate [cytosol] + Choline sulfate [cytosol]
   Genes: WP_051193235.1 and WP_051193612.1 and WP_083895968.1

Methanogenesis
1. CODH2r
   H2O + 2 Ferredoxin (oxidized) 2[4Fe-4S] + Carbon monoxide -> CO2 + 2 H+ + 2 Ferredoxin (reduced) 2[4Fe-4S]  (cytosol)
   Genes: WP_040831529.1 and WP_040831530.1 and WP_040831531.1

Secondary transporters
1. 2-dehydro-3-deoxy-D-gluconate transport via proton symport, reversible (DDGLCNt2r)
   2-Dehydro-3-deoxy-D-gluconate [extracellular space] + H+ [extracellular space] <-> 2-Dehydro-3-deoxy-D-gluconate [cytosol] + H+ [cytosol]
2. D sorbitol transport in via proton symport (SBTt2)
   H+ [extracellular space] + D-Sorbitol [extracellular space] -> H+ [cytosol] + D-Sorbitol [cytosol]

Folate biosynthesis
1. Dihydroneopterin aldolase (DHNPA_1)
   Dihydroneopterin -> Glycolaldehyde + 2 Amino 4 hydroxy 6 hydroxymethyl 7 8 dihydropteridine  (cytosol)

UTP/CTP de novo Synthesis
1. DHORD3, EC 1.3.3.1
   (S)-Dihydroorotate + Menaquinone 6 <-> Orotate + Menaquinol 6  (cytosol)
   Genes: WP_040822056.1

Riboflavin metabolism
1. GTP cyclohydrolase II (GTPCII)
   GTP + 3 H2O -> Formate + 2 H+ + Diphosphate + 2 5 Diamino 6 hydroxy 4 5 phosphoribosylamino pyrimidine  (cytosol)
   Genes: WP_040824958.1 or WP_040825336.1 or WP_040828094.1 or WP_051193379.1 or WP_085997862.1
2. Diaminohydroxyphosphoribosylaminopyrimidine deaminase (DHPPDA)
   H+ + H2O + 2 5 Diamino 6 hydroxy 4 5 phosphoribosylamino pyrimidine -> 5-Amino-6-(5'-phosphoribosylamino)uracil + Ammonium  (cytosol)

Methane metabolism
1. Formate dehydrogenase (FDH), EC 1.2.1.2
   Formate + Nicotinamide adenine dinucleotide -> CO2 + Nicotinamide adenine dinucleotide - reduced  (cytosol)
   Genes: WP_040820258.1 and WP_051192841.1

Wood Ljungadhl Pathway
1. Formate Dehydrogenase(Ferredoxin dependent) (FDH7)
   CO2 + H+ + Ferredoxin (reduced form 4:2) -> Formate + Ferredoxin (oxidized form 4:2)  (cytosol)
   Genes: WP_040817312.1

Photosynthesis
1. Ferredoxin---NADP+ reductase (FNOR), EC 1.18.1.2
   H+ + Nicotinamide adenine dinucleotide phosphate + 2 Reduced ferredoxin <-> Nicotinamide adenine dinucleotide phosphate - reduced + 2 Oxidized ferredoxin  (cytosol)

Respiratory chain
1. FRDO, EC 1.18.1.2
   Nicotinamide adenine dinucleotide phosphate + Reduced ferredoxin <-> H+ + Nicotinamide adenine dinucleotide phosphate - reduced + Oxidized ferredoxin  (cytosol)
   Genes: WP_040825032.1 and WP_040825172.1

One carbon pool by folate
1. Glycine cleavage complex (GCCb), EC 2.1.2.10
   5,6,7,8-Tetrahydrofolate + S Aminomethyldihydrolipoylprotein -> 5,10-Methylenetetrahydrofolate + Ammonium + Dihydrolipolprotein  (cytosol)
   Genes: WP_040821047.1

Glyoxylate and dicarboxylate metabolism
1. Glycolate oxidase (GLYCTO1), EC 1.1.3.15
   Glycolate + O2 -> Glyoxylate + Hydrogen peroxide  (cytosol)
   Genes: WP_051192758.1 or WP_083895922.1
2. Glyoxylate oxidase (GLXO1)
   Glyoxylate + H2O + Nicotinamide adenine dinucleotide -> 2 H+ + Nicotinamide adenine dinucleotide - reduced + Oxalate  (cytosol)
   Genes: WP_040822109.1 or WP_040822969.1

Glycogen Metabolism
1. Glycogen hydrolysis by samylases (GLYCOe)
   1124 H2O + Glycogen (n=1500 repeat units) (glc alpha 1,4/6 glc) -> 750 D-Glucose + 375 Maltose  (extracellular space)
   Genes: WP_040832391.1

Calvin cycle/Pentose phosphate pathway
1. Glyoxalase I; Ni-dependent (GLYOX_1), EC 4.4.1.5
   (R)-S-Lactoylglutathione <-> Reduced glutathione + Methylglyoxal  (cytosol)
   Genes: WP_040822808.1

Glutathione metabolism
1. Glutathione peridoxase (GTHPi), EC 1.11.1.9
   2 Reduced glutathione + Hydrogen peroxide -> Oxidized glutathione + 2 H2O  (cytosol)
   Genes: WP_040817667.1 or WP_040830157.1
2. 5-Oxoproline amidohydrolase (ATP-hydrolysing) (ir) (OPAH), EC 3.5.2.9
   ATP + 2 H2O + 5-Oxoproline -> ADP + L-Glutamate + H+ + Phosphate  (cytosol)
   Genes: WP_040831232.1 or WP_083896344.1

Terpenoid backbone biosynthesis
1. Hydroxymethylglutaryl-CoA lyase (HMGL), EC 4.1.3.4
   Hydroxymethylglutaryl CoA -> Acetoacetate + Acetyl-CoA  (cytosol)
   Genes: WP_040820635.1 or WP_051192805.1

Glycine, serine, alanine, and threonine metabolism
1. HSDx, EC 1.1.1.3
   L-Homoserine + Nicotinamide adenine dinucleotide <-> L-Aspartate 4-semialdehyde + H+ + Nicotinamide adenine dinucleotide - reduced  (cytosol)
   Genes: WP_040819728.1
2. L-allo-Threonine Aldolase (THRA2i), EC 4.1.2.5
   L-Allo-threonine -> Acetaldehyde + Glycine  (cytosol)

Citrate cycle (TCA cycle)
1. Isocitrate dehydrogenase (NAD) (ICDHx), EC 1.1.1.41
   Isocitrate + Nicotinamide adenine dinucleotide <-> 2-Oxoglutarate + CO2 + Nicotinamide adenine dinucleotide - reduced  (cytosol)
   Genes: WP_040821315.1

Fatty acid elongation
1. B-ketoacyl synthetase (palmitate, n-C16:0) (KAS8), EC 2.3.1.85
   Acetyl-CoA + 20 H+ + 7 Malonyl-CoA + 14 Nicotinamide adenine dinucleotide phosphate - reduced -> 7 CO2 + 8 Coenzyme A + 6 H2O + Hexadecanoate (n-C16:0) + 14 Nicotinamide adenine dinucleotide phosphate  (cytosol)
   Genes: WP_040832616.1 and WP_085997644.1

Channel-type facilitator
1. Potassium transport out via proton antiport (Kt3r)
   Potassium [cytosol] + H+ [extracellular space] -> H+ [cytosol] + Potassium [extracellular space]
   Genes: WP_040828547.1 or WP_040828550.1 or WP_040828551.1 or WP_051193783.1
2. Nitrite transport, extracellular (NARK)
   Nitrite [cytosol] -> Nitrite [extracellular space]
   Genes: WP_051192923.1

Inositol phosphate metabolism
1. Myo Inositol 1 phosphate synthase (MI1PS), EC 5.5.1.4
   D-Glucose 6-phosphate -> 1D-myo-Inositol 1-phosphate  (cytosol)
   Genes: WP_040825629.1 or WP_040829170.1

Inositol Metabolism
1. Methylmalonate-semialdehyde dehydrogenase (malonic semialdehyde) (MMSAD3), EC 1.2.1.27
   Coenzyme A + Malonate semialdehyde + Nicotinamide adenine dinucleotide -> Acetyl-CoA + CO2 + Nicotinamide adenine dinucleotide - reduced  (cytosol)
   Genes: WP_040825797.1 or WP_040830319.1

Sugar Metabolism
1. MOTS
   Maltoheptaose -> Maltooligosyltrehalose  (cytosol)
   Genes: WP_051192983.1
2. MOTH
   H2O + Maltooligosyltrehalose -> Maltopentaose + Trehalose  (cytosol)
   Genes: WP_040821206.1

NAD Metabolism
1. Nicotinate-mononucleotide adenylyltransferase (NADS2), EC 6.3.5.1
   ATP + Deamino-NAD+ + L-Glutamine + H2O -> AMP + L-Glutamate + H+ + Nicotinamide adenine dinucleotide + Diphosphate  (cytosol)
   Genes: WP_040824963.1
2. Nicotinamide ribonucleotide phosphohydrolase (NMNHYD), EC 3.1.3.5
   H2O + NMN -> Phosphate + N Ribosylnicotinamide C11H15N2O5  (cytosol)

Nicotinate and nicotinamide metabolism
1. NAPRTase (NAPRT), EC 2.4.2.11
   H+ + Nicotinate + 5-Phospho-alpha-D-ribose 1-diphosphate -> Nicotinate D-ribonucleotide + Diphosphate  (cytosol)
   Genes: WP_040832410.1

Other
1. Ammomnium proton dissociation (NH3c)
   H+ + Ammonia <-> Ammonium  (cytosol)
   Genes: none (spontaneous)

Biomass and maintenance functions
1. Nucleoside-triphosphatase (ATP) (NTP1), EC 3.6.4.9
   ATP + H2O -> ADP + H+ + Phosphate  (cytosol)
   Genes: WP_040827288.1 or WP_040828554.1 or WP_040828683.1
2. ATP maintenance requirement (ATPM), EC 3.6.1.15, 3.6.1.3, 3.6.1.5
   ATP + H2O -> ADP + H+ + Phosphate  (cytosol)
   Genes: none (spontaneous)

Nitrite metabolism
1. NTRARz
   Nitrate + Reduced thioredoxin -> H2O + Nitrite + Oxidized thioredoxin  (cytosol)
   Genes: WP_040823786.1

Photorespiration/Glyoxylate Degredation
1. Oxalate decarboxylase (OXADC), EC 4.1.1.2
   H+ + Oxalate -> CO2 + Formate  (cytosol)
   Genes: WP_040831988.1

Gluconeogenesis
1. Pyruvate dehydrogenase (lipoamide) (PDHa), EC 1.2.4.1
   H+ + Pyruvate + Lipoamide -> CO2 + S-Acetyldihydrolipoamide  (cytosol)
   Genes: WP_040828254.1 or WP_051194358.1 or (WP_040819672.1 and WP_040819696.1)
2. Pyruvate dehydrogenase (dihydrolipoamide) reversible (PDHbr), EC 2.3.1.12
   Coenzyme A + S-Acetyldihydrolipoamide <-> Acetyl-CoA + Dihydrolipoamide  (cytosol)
   Genes: WP_040819695.1

Respiration
1. Polyphosphate kinase (PPK2r)
   ATP + Diphosphate -> ADP + Inorganic triphosphate  (cytosol)
   Genes: WP_040828216.1 or WP_083895875.1
2. Polyphosphate kinase (PPKr)
   ATP + Phosphate -> ADP + Diphosphate  (cytosol)
   Genes: WP_040828216.1

CoA Biosynthesis
1. 4'-Phosphopantothenate:L-cysteine ligase (PPNCL3), EC 6.3.2.5
   D-4'-Phosphopantothenate + ATP + L-Cysteine -> N-((R)-4-Phosphopantothenoyl)-L-cysteine + AMP + H+ + Diphosphate  (cytosol)
   Genes: WP_040824975.1

Vitamin B6 metabolism
1. Pyridoxine oxidase (PYDXNO), EC 1.4.3.5
   O2 + Pyridoxine -> Hydrogen peroxide + Pyridoxal  (cytosol)
   Genes: WP_085997636.1

Pyridoxine Metabolism
1. Pyridoxal oxidase (PYDXO), EC 1.4.3.5
   2 Hydrogen peroxide + Pyridoxamine -> 2 H2O + Ammonium + 0.5 O2 + Pyridoxal  (cytosol)
   Genes: WP_085997636.1

Pentose and glucuronate interconversions
1. Ribitol transport in via proton symporter (Rbtt2)
   H+ [extracellular space] + Ribitol [extracellular space] -> H+ [cytosol] + Ribitol [cytosol]
2. Ribitol dehydrogenase (RBTDG), EC 1.1.1.56
   Nicotinamide adenine dinucleotide + Ribitol <-> H+ + Nicotinamide adenine dinucleotide - reduced + D-Ribulose  (cytosol)
   Genes: WP_083896259.1

Nucleotides
1. Sulfate adenylyltransferase (SADT), EC 2.7.7.4
   ATP + H+ + Sulfate -> Adenosine 5'-phosphosulfate + Diphosphate  (cytosol)
   Genes: WP_040821069.1 and WP_051192945.1

Cofactor Metabolism
1. SHCHCS
   Isochorismate + Succinic semialdehyde -> 2-Succinyl-6-hydroxy-2,4-cyclohexadiene-1-carboxylate + Pyruvate  (cytosol)
   Genes: WP_040828141.1
2. SHCHF2
   Fe2+ + Sirohydrochlorin 2 -> 2 H+ + Siroheme  (cytosol)
   Genes: WP_040825805.1

Alanine, aspartate and glutamate metabolism
1. Serine-pyruvate aminotransferase (SPTc), EC 2.6.1.51
   Pyruvate + L-Serine <-> L-Alanine + Hydroxypyruvate  (cytosol)
   Genes: WP_040829642.1

Oxidoreduction of electron transfer metabolites
1. Succinyl-coA reductase (NADPH) (SSCOARy), EC 1.2.1.76
   H+ + Nicotinamide adenine dinucleotide phosphate - reduced + Succinyl-CoA <-> Coenzyme A + Nicotinamide adenine dinucleotide phosphate + Succinic semialdehyde  (cytosol)
   Genes: WP_040819066.1

Cofactor and Prosthetic Group Metabolism
1. Hydrogen peroxide reductase (thioredoxin) (THIORDXi), EC 1.11.1.16
   Hydrogen peroxide + Reduced thioredoxin -> 2 H2O + Oxidized thioredoxin  (cytosol)
   Genes: WP_040830157.1 or (WP_040820014.1 and WP_040821313.1) or (WP_040820014.1 and WP_040825236.1) or (WP_040820307.1 and WP_040820667.1)

Tryptophan metabolism
1. Tryptophan transaminase (TRPTA), EC 2.6.1.27
   2-Oxoglutarate + L-Tryptophan <-> L-Glutamate + Indolepyruvate  (cytosol)
   Genes: WP_040819055.1 or WP_040819353.1 or WP_040826965.1 or WP_040828647.1

UREA CYCLE
1. Urease (UREA), EC 3.5.1.5
   2 H+ + H2O + Urea -> CO2 + 2 Ammonium  (cytosol)
   Genes: WP_040823237.1 and WP_040823239.1 and WP_040824270.1